Valine, leucine and isoleucine degradation in unclassified Bacteroides (metagenomic species pangenome msp_0351)
Subsystem of Gut microbiome atlas model msp_0351, a genome-scale metabolic model of unclassified Bacteroides (metagenomic species pangenome msp_0351). It holds 8 reactions.
The model file names no subsystems; reactions are grouped by the subsystem or pathway that their identifiers have in BiGG, VMH, KEGG or MetaCyc, so a group may be only a fragment of its pathway.

1. (R)-2-Methyl-3-oxopropanoyl-CoA CoA-carbonylmutase (rxn00602), EC 5.4.99.2
   L-methylmalonyl-CoA <-> Succinyl-CoA  (cytosol)

2. L-Leucine:2-oxoglutarate aminotransferase (rxn00806), EC 2.6.1.42, 2.6.1.6, 2.6.1.67
   2-Oxoglutarate + L-Leucine <-> L-Glutamate + 4MOP  (cytosol)

3. L-Valine:2-oxoglutarate aminotransferase (rxn00903), EC 2.6.1.42, 2.6.1.6
   2-Oxoglutarate + L-Valine <-> L-Glutamate + 3-Methyl-2-oxobutanoate  (cytosol)

4. L-Isoleucine:2-oxoglutarate aminotransferase (rxn01575), EC 2.6.1.42
   2-Oxoglutarate + L-Isoleucine <-> L-Glutamate + 3MOP  (cytosol)

5. Propanoyl-CoA:carbon-dioxide ligase (ADP-forming) (rxn01355), EC 6.4.1.3
   ATP + Propionyl-CoA + H2CO3 -> ADP + Phosphate + H+ + D-methylmalonyl-CoA  (cytosol)

6. (R)-2-Methyl-3-oxopropanoyl-CoA 2-epimerase (rxn01996), EC 5.1.99.1
   L-methylmalonyl-CoA <-> D-methylmalonyl-CoA  (cytosol)

7. 3-Methylbutanoyl-CoA:(acceptor) 2,3-oxidoreductase (rxn02866), EC 1.3.99.3, 1.3.99.10
   FADH2 + Dimethylacryloyl-CoA -> FAD + Isovaleryl-CoA  (cytosol)

8. 3-Methylcrotonoyl-CoA:carbon-dioxide ligase (ADP-forming) (rxn02889), EC 6.4.1.4
   ATP + H2CO3 + Dimethylacryloyl-CoA <-> ADP + Phosphate + H+ + 3-Methylglutaconyl-CoA  (cytosol)